A KEGG organism pathway
Organism: Muriicola soli (Prokaryotes > Bacteria > Bacteroidota > Muriicola)
The steps and any description are KEGG's general ones. This genome's genes are matched to them by orthology.

[Reactions]
  Palmitoyl-CoA => Hexadecanoic acid. Palmitoyl-CoA + H2O <=> CoA + Hexadecanoic acid (R01274, EC 3.1.2.2, 3.1.2.-). Catalysed by acyl-CoA thioesterase I: EQY75_05690.
  Octadecanoyl-[acyl-carrier protein] => Oleoyl-[acyl-carrier protein]. Octadecanoyl-[acyl-carrier protein] + 2 Reduced ferredoxin + Oxygen + 2 H+ <=> Oleoyl-[acyl-carrier protein] + 2 Oxidized ferredoxin + 2 H2O (R03370, EC 1.14.19.2). Catalysed by acyl-[acyl-carrier protein] desaturase: EQY75_12265.

Name of this pathway: Biosynthesis of unsaturated fatty acids - Muriicola soli
KEGG pathway mur01040
Class: Metabolism > Lipid metabolism
